Path2Models BMID000000140898: Penicillin and cephalosporin biosynthesis
Organism: Anabaena variabilis (strain ATCC 29413 / PCC 7937)
4 reactions and 6 genes.
The model assigns no subsystems; reactions are grouped by the KEGG pathway of their KEGG reaction, so a group may be only a fragment of its pathway. Arrows are two-way because the pipeline did not curate directions.

1. Penicillin amidohydrolase (MNXR56509_i), EC 3.5.1.11
   H2O + penicillin <=> 6-aminopenicillanic acid zwitterion + fatty acid anion  (intracellular)
   Genes: Ava_1773

2. Penicillin hydrolase (MNXR60099_i), EC 3.5.2.6
   H2O + penicillin <=> penicilloic acid  (intracellular)
   Genes: Ava_0412 or Ava_1408 or Ava_2092

3. R04872 (MNXR5551_i), EC 1.21.3.1
   isopenicillin N(1-) + 2 H2O <=> N-[(5S)-5-ammonio-5-carboxylatopentanoyl]-L-cysteinyl-D-valinate + dioxygen  (intracellular)
   Genes: MetaCyc_GCY3_5074_MONOMER

4. L-2-aminohexanedioate:L-cysteine:L-valine ligase (AMP-forming, valine-inverting) (MNXR7572_i), EC 6.3.2.26
   3 H(+) + 3 diphosphate(3-) + 3 AMP + N-[(5S)-5-ammonio-5-carboxylatopentanoyl]-L-cysteinyl-D-valinate <=> L-valine zwitterion + H2O + L-2-aminoadipate + 3 ATP + L-cysteine zwitterion  (intracellular)
   Genes: MetaCyc_GCY3_4147_MONOMER